Organism: Kineococcus radiotolerans SRS30216 = ATCC BAA-149. Proteins placed by automatic annotation (unreviewed entries).

Sub-pathway: GDP-L-fucose from GDP-alpha-D-mannose
Step 2 of 2: GDP-L-fucose synthase (EC 1.1.1.271). Genes: fcl (Krad_1828, A6W925)
  GDP-beta-L-fucose + NADP(+) = GDP-4-dehydro-alpha-D-rhamnose + NADPH + H(+) [RHEA:18885]

Pathway: GDP-L-fucose biosynthesis via de novo pathway (nucleotide-sugar biosynthesis) in Kineococcus radiotolerans SRS30216 = ATCC BAA-149.
